UDP-alpha-D-glucuronate biosynthesis in Mycobacterium basiliense

Class: Nucleotide-sugar biosynthesis. Proteins placed by automatic annotation (unreviewed entries).

Sub-pathway: UDP-alpha-D-glucuronate from UDP-alpha-D-glucose
Step 1 of 1: UDP-glucose 6-dehydrogenase (EC 1.1.1.22). Genes: ywqF (MB901379_00498, A0A447G8Y2)
  UDP-alpha-D-glucose + 2 NAD(+) + H2O = UDP-alpha-D-glucuronate + 2 NADH + 3 H(+) [RHEA:23596]
